# evm.TU.supercontig_53.88 targets

Organism: Carica papaya
Source: PlantRegMap
Method: promoter scan with the factor's binding motif, no further support

Genes with the motif in their promoter (629):
evm.TU.contig_29747, evm.TU.contig_31349, evm.TU.contig_32282, evm.TU.contig_32357, evm.TU.contig_32618, evm.TU.contig_33832, evm.TU.contig_33903, evm.TU.contig_33915, evm.TU.contig_33972, evm.TU.contig_34116, evm.TU.contig_34256, evm.TU.contig_34427, evm.TU.contig_35268, evm.TU.contig_35451, evm.TU.contig_35936, evm.TU.contig_36848, evm.TU.contig_37010, evm.TU.contig_37041, evm.TU.contig_37181, evm.TU.contig_37290, evm.TU.contig_37328, evm.TU.contig_37401, evm.TU.contig_37750, evm.TU.contig_37918, evm.TU.contig_38781,
evm.TU.contig_39128, evm.TU.contig_39404, evm.TU.contig_40106, evm.TU.contig_40554, evm.TU.contig_40876, evm.TU.contig_42266, evm.TU.contig_43114, evm.TU.contig_43917, evm.TU.contig_44195, evm.TU.contig_44263, evm.TU.contig_45148, evm.TU.contig_45254, evm.TU.contig_45513, evm.TU.contig_46017, evm.TU.contig_47520, evm.TU.contig_47613, evm.TU.supercontig_0.1, evm.TU.supercontig_0.133, evm.TU.supercontig_0.166, evm.TU.supercontig_0.38, evm.TU.supercontig_1.19, evm.TU.supercontig_1.192, evm.TU.supercontig_1.203, evm.TU.supercontig_1.247, evm.TU.supercontig_1.333,
evm.TU.supercontig_1.336, evm.TU.supercontig_1.4, evm.TU.supercontig_1.43, evm.TU.supercontig_1.97, evm.TU.supercontig_10.134, evm.TU.supercontig_10.161, evm.TU.supercontig_10.218, evm.TU.supercontig_10.226, evm.TU.supercontig_10.264, evm.TU.supercontig_1007.3, evm.TU.supercontig_101.14, evm.TU.supercontig_101.5, evm.TU.supercontig_103.10, evm.TU.supercontig_103.83, evm.TU.supercontig_103.84, evm.TU.supercontig_106.116, evm.TU.supercontig_106.14, evm.TU.supercontig_106.67, evm.TU.supercontig_106.76, evm.TU.supercontig_1065.1, evm.TU.supercontig_107.121, evm.TU.supercontig_107.24, evm.TU.supercontig_107.44, evm.TU.supercontig_107.52, evm.TU.supercontig_107.53,
evm.TU.supercontig_108.73, evm.TU.supercontig_109.31, evm.TU.supercontig_11.107, evm.TU.supercontig_11.156, evm.TU.supercontig_11.16, evm.TU.supercontig_11.25, evm.TU.supercontig_11.35, evm.TU.supercontig_110.38, evm.TU.supercontig_1103.1, evm.TU.supercontig_1116.2, evm.TU.supercontig_112.21, evm.TU.supercontig_112.95, evm.TU.supercontig_113.68, evm.TU.supercontig_114.43, evm.TU.supercontig_114.61, evm.TU.supercontig_115.13, evm.TU.supercontig_115.9, evm.TU.supercontig_116.16, evm.TU.supercontig_116.2, evm.TU.supercontig_116.63, evm.TU.supercontig_118.17, evm.TU.supercontig_119.24, evm.TU.supercontig_119.51, evm.TU.supercontig_1199.2, evm.TU.supercontig_12.193,
evm.TU.supercontig_12.23, evm.TU.supercontig_12.238, evm.TU.supercontig_12.288, evm.TU.supercontig_12.82, evm.TU.supercontig_12.83, evm.TU.supercontig_122.10, evm.TU.supercontig_123.53, evm.TU.supercontig_125.40, evm.TU.supercontig_126.20, evm.TU.supercontig_127.38, evm.TU.supercontig_128.52, evm.TU.supercontig_129.24, evm.TU.supercontig_13.200, evm.TU.supercontig_13.223, evm.TU.supercontig_13.26, evm.TU.supercontig_13.267, evm.TU.supercontig_13.291, evm.TU.supercontig_13.30, evm.TU.supercontig_13.302, evm.TU.supercontig_13.309, evm.TU.supercontig_13.49, evm.TU.supercontig_13.83, evm.TU.supercontig_131.19, evm.TU.supercontig_132.14, evm.TU.supercontig_132.40,
evm.TU.supercontig_132.51, evm.TU.supercontig_132.74, evm.TU.supercontig_1321.1, evm.TU.supercontig_135.17, evm.TU.supercontig_136.1, evm.TU.supercontig_136.12, evm.TU.supercontig_136.5, evm.TU.supercontig_136.64, evm.TU.supercontig_136.73, evm.TU.supercontig_1369.1, evm.TU.supercontig_137.5, evm.TU.supercontig_137.7, evm.TU.supercontig_138.4, evm.TU.supercontig_138.55, evm.TU.supercontig_139.71, evm.TU.supercontig_139.77, evm.TU.supercontig_14.171, evm.TU.supercontig_14.19, evm.TU.supercontig_14.249, evm.TU.supercontig_14.27, evm.TU.supercontig_14.28, evm.TU.supercontig_140.6, evm.TU.supercontig_1448.1, evm.TU.supercontig_1450.1, evm.TU.supercontig_146.4,
evm.TU.supercontig_146.5, evm.TU.supercontig_1467.3, evm.TU.supercontig_148.3, evm.TU.supercontig_15.53, evm.TU.supercontig_150.1, evm.TU.supercontig_150.13, evm.TU.supercontig_150.36, evm.TU.supercontig_150.59, evm.TU.supercontig_151.17, evm.TU.supercontig_151.36, evm.TU.supercontig_151.37, evm.TU.supercontig_151.53, evm.TU.supercontig_151.55, evm.TU.supercontig_151.56, evm.TU.supercontig_155.14, evm.TU.supercontig_157.39, evm.TU.supercontig_157.43, evm.TU.supercontig_157.60, evm.TU.supercontig_158.6, evm.TU.supercontig_1597.2, evm.TU.supercontig_16.129, evm.TU.supercontig_16.153, evm.TU.supercontig_16.157, evm.TU.supercontig_16.29, evm.TU.supercontig_16.49,
evm.TU.supercontig_1615.2, evm.TU.supercontig_162.3, evm.TU.supercontig_164.1, evm.TU.supercontig_165.21, evm.TU.supercontig_165.52, evm.TU.supercontig_1666.1, evm.TU.supercontig_169.6, evm.TU.supercontig_17.155, evm.TU.supercontig_17.158, evm.TU.supercontig_17.163, evm.TU.supercontig_17.225, evm.TU.supercontig_17.48, evm.TU.supercontig_17.51, evm.TU.supercontig_170.13, evm.TU.supercontig_171.22, evm.TU.supercontig_171.6, evm.TU.supercontig_173.7, evm.TU.supercontig_173.8, evm.TU.supercontig_175.4, evm.TU.supercontig_176.28, evm.TU.supercontig_1761.2, evm.TU.supercontig_177.12, evm.TU.supercontig_178.11, evm.TU.supercontig_178.12, evm.TU.supercontig_179.34,
evm.TU.supercontig_179.45, evm.TU.supercontig_179.46, evm.TU.supercontig_179.55, evm.TU.supercontig_18.140, evm.TU.supercontig_18.226, evm.TU.supercontig_18.228, evm.TU.supercontig_18.39, evm.TU.supercontig_18.58, evm.TU.supercontig_18.68, evm.TU.supercontig_18.90, evm.TU.supercontig_181.18, evm.TU.supercontig_183.14, evm.TU.supercontig_1834.1, evm.TU.supercontig_1855.1, evm.TU.supercontig_187.11, evm.TU.supercontig_187.16, evm.TU.supercontig_1889.2, evm.TU.supercontig_189.12, evm.TU.supercontig_19.102, evm.TU.supercontig_19.103, evm.TU.supercontig_19.142, evm.TU.supercontig_19.153, evm.TU.supercontig_19.212, evm.TU.supercontig_19.222, evm.TU.supercontig_19.257,
evm.TU.supercontig_19.81, evm.TU.supercontig_190.10, evm.TU.supercontig_195.16, evm.TU.supercontig_197.19, evm.TU.supercontig_199.7, evm.TU.supercontig_1999.2, evm.TU.supercontig_2.136, evm.TU.supercontig_2.139, evm.TU.supercontig_2.156, evm.TU.supercontig_2.217, evm.TU.supercontig_2.231, evm.TU.supercontig_2.254, evm.TU.supercontig_2.309, evm.TU.supercontig_2.324, evm.TU.supercontig_2.349, evm.TU.supercontig_2.403, evm.TU.supercontig_20.101, evm.TU.supercontig_20.133, evm.TU.supercontig_20.143, evm.TU.supercontig_20.16, evm.TU.supercontig_20.160, evm.TU.supercontig_20.195, evm.TU.supercontig_20.217, evm.TU.supercontig_20.219, evm.TU.supercontig_200.20,
evm.TU.supercontig_206.4, evm.TU.supercontig_2070.1, evm.TU.supercontig_209.12, evm.TU.supercontig_21.171, evm.TU.supercontig_21.200, evm.TU.supercontig_21.232, evm.TU.supercontig_21.242, evm.TU.supercontig_21.3, evm.TU.supercontig_21.47, evm.TU.supercontig_21.55, evm.TU.supercontig_211.4, evm.TU.supercontig_211.8, evm.TU.supercontig_212.3, evm.TU.supercontig_212.5, evm.TU.supercontig_2180.2, evm.TU.supercontig_22.66, evm.TU.supercontig_221.17, evm.TU.supercontig_229.4, evm.TU.supercontig_23.112, evm.TU.supercontig_234.15, evm.TU.supercontig_235.5, evm.TU.supercontig_24.14, evm.TU.supercontig_24.16, evm.TU.supercontig_24.25, evm.TU.supercontig_245.6,
evm.TU.supercontig_25.112, evm.TU.supercontig_25.16, evm.TU.supercontig_25.179, evm.TU.supercontig_25.203, evm.TU.supercontig_25.24, evm.TU.supercontig_25.51, evm.TU.supercontig_25.68, evm.TU.supercontig_2506.1, evm.TU.supercontig_257.4, evm.TU.supercontig_2570.1, evm.TU.supercontig_259.4, evm.TU.supercontig_2596.1, evm.TU.supercontig_26.130, evm.TU.supercontig_26.199, evm.TU.supercontig_26.205, evm.TU.supercontig_26.221, evm.TU.supercontig_26.234, evm.TU.supercontig_26.278, evm.TU.supercontig_27.107, evm.TU.supercontig_27.122, evm.TU.supercontig_27.150, evm.TU.supercontig_27.184, evm.TU.supercontig_27.194, evm.TU.supercontig_27.247, evm.TU.supercontig_27.75,
evm.TU.supercontig_27.9, evm.TU.supercontig_28.115, evm.TU.supercontig_28.120, evm.TU.supercontig_28.54, evm.TU.supercontig_2829.1, evm.TU.supercontig_284.1, evm.TU.supercontig_29.116, evm.TU.supercontig_29.168, evm.TU.supercontig_29.180, evm.TU.supercontig_29.182, evm.TU.supercontig_29.90, evm.TU.supercontig_3.120, evm.TU.supercontig_3.126, evm.TU.supercontig_3.229, evm.TU.supercontig_3.232, evm.TU.supercontig_3.240, evm.TU.supercontig_3.275, evm.TU.supercontig_3.315, evm.TU.supercontig_3.505, evm.TU.supercontig_3.509, evm.TU.supercontig_3.86, evm.TU.supercontig_3.9, evm.TU.supercontig_3.90, evm.TU.supercontig_30.122, evm.TU.supercontig_30.127,
evm.TU.supercontig_31.18, evm.TU.supercontig_31.40, evm.TU.supercontig_31.5, evm.TU.supercontig_318.2, evm.TU.supercontig_32.10, evm.TU.supercontig_32.14, evm.TU.supercontig_32.9, evm.TU.supercontig_327.3, evm.TU.supercontig_33.11, evm.TU.supercontig_33.165, evm.TU.supercontig_33.19, evm.TU.supercontig_33.201, evm.TU.supercontig_33.207, evm.TU.supercontig_33.55, evm.TU.supercontig_33.64, evm.TU.supercontig_336.3, evm.TU.supercontig_34.164, evm.TU.supercontig_34.173, evm.TU.supercontig_34.45, evm.TU.supercontig_34.66, evm.TU.supercontig_34.72, evm.TU.supercontig_3466.1, evm.TU.supercontig_347.1, evm.TU.supercontig_35.77, evm.TU.supercontig_357.1,
evm.TU.supercontig_36.100, evm.TU.supercontig_36.129, evm.TU.supercontig_36.169, evm.TU.supercontig_36.6, evm.TU.supercontig_36.88, evm.TU.supercontig_361.3, evm.TU.supercontig_367.1, evm.TU.supercontig_37.14, evm.TU.supercontig_37.211, evm.TU.supercontig_37.221, evm.TU.supercontig_37.92, evm.TU.supercontig_3766.2, evm.TU.supercontig_3815.1, evm.TU.supercontig_3815.2, evm.TU.supercontig_383.2, evm.TU.supercontig_39.20, evm.TU.supercontig_39.30, evm.TU.supercontig_39.4, evm.TU.supercontig_39.49, evm.TU.supercontig_397.8, evm.TU.supercontig_4.117, evm.TU.supercontig_4.137, evm.TU.supercontig_4.138, evm.TU.supercontig_4.77, evm.TU.supercontig_40.24,
evm.TU.supercontig_40.64, evm.TU.supercontig_41.38, evm.TU.supercontig_413.6, evm.TU.supercontig_415.5, evm.TU.supercontig_42.132, evm.TU.supercontig_42.24, evm.TU.supercontig_42.64, evm.TU.supercontig_42.7, evm.TU.supercontig_427.1, evm.TU.supercontig_43.14, evm.TU.supercontig_431.2, evm.TU.supercontig_44.125, evm.TU.supercontig_44.133, evm.TU.supercontig_44.21, evm.TU.supercontig_44.30, evm.TU.supercontig_444.2, evm.TU.supercontig_45.10, evm.TU.supercontig_45.9, evm.TU.supercontig_46.117, evm.TU.supercontig_46.126, evm.TU.supercontig_46.127, evm.TU.supercontig_46.45, evm.TU.supercontig_46.52, evm.TU.supercontig_462.1, evm.TU.supercontig_48.15,
evm.TU.supercontig_48.154, evm.TU.supercontig_48.196, evm.TU.supercontig_48.21, evm.TU.supercontig_48.223, evm.TU.supercontig_48.88, evm.TU.supercontig_48.92, evm.TU.supercontig_482.2, evm.TU.supercontig_4842.1, evm.TU.supercontig_488.2, evm.TU.supercontig_49.102, evm.TU.supercontig_49.113, evm.TU.supercontig_49.20, evm.TU.supercontig_49.3, evm.TU.supercontig_49.34, evm.TU.supercontig_49.37, evm.TU.supercontig_5.120, evm.TU.supercontig_5.141, evm.TU.supercontig_5.193, evm.TU.supercontig_5.325, evm.TU.supercontig_5.34, evm.TU.supercontig_5.343, evm.TU.supercontig_5.344, evm.TU.supercontig_50.111, evm.TU.supercontig_50.93, evm.TU.supercontig_507.2,
evm.TU.supercontig_509.2, evm.TU.supercontig_51.63, evm.TU.supercontig_519.7, evm.TU.supercontig_52.111, evm.TU.supercontig_52.20, evm.TU.supercontig_52.57, evm.TU.supercontig_527.2, evm.TU.supercontig_528.1, evm.TU.supercontig_53.165, evm.TU.supercontig_53.18, evm.TU.supercontig_53.42, evm.TU.supercontig_54.20, evm.TU.supercontig_54.25, evm.TU.supercontig_54.31, evm.TU.supercontig_54.63, evm.TU.supercontig_54.77, evm.TU.supercontig_54.84, evm.TU.supercontig_55.10, evm.TU.supercontig_55.5, evm.TU.supercontig_56.18, evm.TU.supercontig_57.24, evm.TU.supercontig_57.32, evm.TU.supercontig_58.103, evm.TU.supercontig_58.115, evm.TU.supercontig_58.24,
evm.TU.supercontig_58.33, evm.TU.supercontig_58.48, evm.TU.supercontig_58.85, evm.TU.supercontig_589.1, evm.TU.supercontig_59.113, evm.TU.supercontig_59.114, evm.TU.supercontig_59.39, evm.TU.supercontig_59.59, evm.TU.supercontig_59.89, evm.TU.supercontig_59.98, evm.TU.supercontig_6.195, evm.TU.supercontig_6.22, evm.TU.supercontig_6.233, evm.TU.supercontig_6.279, evm.TU.supercontig_6.311, evm.TU.supercontig_6.377, evm.TU.supercontig_6.396, evm.TU.supercontig_6.71, evm.TU.supercontig_60.20, evm.TU.supercontig_60.21, evm.TU.supercontig_60.88, evm.TU.supercontig_61.32, evm.TU.supercontig_62.11, evm.TU.supercontig_62.28, evm.TU.supercontig_62.61,
evm.TU.supercontig_62.65, evm.TU.supercontig_62.87, evm.TU.supercontig_63.41, evm.TU.supercontig_64.90, evm.TU.supercontig_640.2, evm.TU.supercontig_65.104, evm.TU.supercontig_65.105, evm.TU.supercontig_65.146, evm.TU.supercontig_65.149, evm.TU.supercontig_65.36, evm.TU.supercontig_653.2, evm.TU.supercontig_66.24, evm.TU.supercontig_66.29, evm.TU.supercontig_66.47, evm.TU.supercontig_67.12, evm.TU.supercontig_67.15, evm.TU.supercontig_67.18, evm.TU.supercontig_67.53, evm.TU.supercontig_677.3, evm.TU.supercontig_68.18, evm.TU.supercontig_68.44, evm.TU.supercontig_688.1, evm.TU.supercontig_69.5, evm.TU.supercontig_69.9, evm.TU.supercontig_69.95,
evm.TU.supercontig_7.121, evm.TU.supercontig_7.145, evm.TU.supercontig_7.176, evm.TU.supercontig_7.180, evm.TU.supercontig_7.26, evm.TU.supercontig_7.64, evm.TU.supercontig_7.99, evm.TU.supercontig_70.105, evm.TU.supercontig_70.118, evm.TU.supercontig_70.40, evm.TU.supercontig_70.67, evm.TU.supercontig_70.85, evm.TU.supercontig_71.61, evm.TU.supercontig_72.35, evm.TU.supercontig_72.43, evm.TU.supercontig_73.42, evm.TU.supercontig_73.48, evm.TU.supercontig_73.56, evm.TU.supercontig_73.57, evm.TU.supercontig_73.60, evm.TU.supercontig_74.86, evm.TU.supercontig_75.79, evm.TU.supercontig_77.101, evm.TU.supercontig_77.39, evm.TU.supercontig_77.40,
evm.TU.supercontig_77.6, evm.TU.supercontig_775.2, evm.TU.supercontig_78.86, evm.TU.supercontig_78.96, evm.TU.supercontig_79.17, evm.TU.supercontig_79.18, evm.TU.supercontig_79.23, evm.TU.supercontig_79.33, evm.TU.supercontig_79.44, evm.TU.supercontig_79.62, evm.TU.supercontig_791.5, evm.TU.supercontig_8.115, evm.TU.supercontig_8.143, evm.TU.supercontig_8.169, evm.TU.supercontig_8.196, evm.TU.supercontig_8.213, evm.TU.supercontig_8.222, evm.TU.supercontig_8.223, evm.TU.supercontig_8.225, evm.TU.supercontig_8.265, evm.TU.supercontig_8.272, evm.TU.supercontig_8.276, evm.TU.supercontig_8.283, evm.TU.supercontig_8.299, evm.TU.supercontig_8.309,
evm.TU.supercontig_80.102, evm.TU.supercontig_80.53, evm.TU.supercontig_80.57, evm.TU.supercontig_80.58, evm.TU.supercontig_80.83, evm.TU.supercontig_80.9, evm.TU.supercontig_80.99, evm.TU.supercontig_81.101, evm.TU.supercontig_81.4, evm.TU.supercontig_81.45, evm.TU.supercontig_82.67, evm.TU.supercontig_83.36, evm.TU.supercontig_83.54, evm.TU.supercontig_83.55, evm.TU.supercontig_83.86, evm.TU.supercontig_84.105, evm.TU.supercontig_84.55, evm.TU.supercontig_85.65, evm.TU.supercontig_85.68, evm.TU.supercontig_86.12, evm.TU.supercontig_86.54, evm.TU.supercontig_86.7, evm.TU.supercontig_87.23, evm.TU.supercontig_87.32, evm.TU.supercontig_87.88,
evm.TU.supercontig_878.1, evm.TU.supercontig_88.35, evm.TU.supercontig_88.59, evm.TU.supercontig_9.12, evm.TU.supercontig_9.136, evm.TU.supercontig_9.154, evm.TU.supercontig_9.228, evm.TU.supercontig_9.268, evm.TU.supercontig_9.289, evm.TU.supercontig_9.3, evm.TU.supercontig_9.335, evm.TU.supercontig_9.64, evm.TU.supercontig_9.99, evm.TU.supercontig_90.13, evm.TU.supercontig_90.45, evm.TU.supercontig_92.108, evm.TU.supercontig_92.47, evm.TU.supercontig_92.52, evm.TU.supercontig_92.74, evm.TU.supercontig_92.9, evm.TU.supercontig_92.91, evm.TU.supercontig_93.39, evm.TU.supercontig_94.54, evm.TU.supercontig_94.64, evm.TU.supercontig_94.79,
evm.TU.supercontig_95.71, evm.TU.supercontig_953.3, evm.TU.supercontig_96.61, evm.TU.supercontig_96.7, evm.TU.supercontig_97.100, evm.TU.supercontig_97.27, evm.TU.supercontig_97.35, evm.TU.supercontig_97.46, evm.TU.supercontig_97.98, evm.TU.supercontig_99.37, evm.TU.supercontig_99.47, evm.TU.supercontig_99.61, gevm.TU.contig_24967.4, gevm.TU.contig_25091.2, gevm.TU.contig_25091.3, gevm.TU.contig_25723.3, gevm.TU.contig_27379.2, gevm.TU.contig_27582.2, gevm.TU.contig_27842.1, gevm.TU.contig_27842.2, gevm.TU.contig_30463.3, gevm.TU.contig_30992.3, gevm.TU.contig_32507.1, gevm.TU.contig_33497.1, gevm.TU.contig_33664.1,
gevm.TU.contig_34091.2, gevm.TU.contig_34985.1, gevm.TU.contig_34985.2, gevm.TU.contig_40023.2
